L-methionine biosynthesis via salvage pathway in Helianthus annuus

Class: Amino-acid biosynthesis. Proteins placed by automatic annotation (unreviewed entries).

Sub-pathway: L-methionine from S-methyl-5-thio-alpha-D-ribose 1-phosphate
Step 1 of 6: S-methyl-5-thioribose-1-phosphate isomerase (EC 5.3.1.23). Genes: MTNA (HannXRQ_Chr01g0010261, A0A251VNI4)
  5-(methylsulfanyl)-alpha-D-ribose 1-phosphate = 5-(methylsulfanyl)-D-ribulose 1-phosphate [RHEA:19989]
Step 3 of 6: acireductone synthase (EC 3.1.3.77); methylthioribulose 1-phosphate dehydratase (EC 4.2.1.109). Genes: MTBC1 (HannXRQ_Chr09g0270181, A0A251TZI2)
  5-methylsulfanyl-2,3-dioxopentyl phosphate + H2O = 1,2-dihydroxy-5-(methylsulfanyl)pent-1-en-3-one + phosphate [RHEA:21700]
  5-(methylsulfanyl)-D-ribulose 1-phosphate = 5-methylsulfanyl-2,3-dioxopentyl phosphate + H2O [RHEA:15549]
Step 5 of 6: acireductone dioxygenase (Ni(2+)-requiring) (EC 1.13.11.53); acireductone dioxygenase (Fe(2+)-requiring) (EC 1.13.11.54). Genes: MTND1 (HannXRQ_Chr16g0513771, A0A251S3G5)
  1,2-dihydroxy-5-(methylsulfanyl)pent-1-en-3-one + O2 = 3-(methylsulfanyl)propanoate + CO + formate + 2 H(+) [RHEA:14161]
  1,2-dihydroxy-5-(methylsulfanyl)pent-1-en-3-one + O2 = 4-methylsulfanyl-2-oxobutanoate + formate + 2 H(+) [RHEA:24504]
